Amino acid metabolism > biosynthesis > glutamate family > glutamate-derived amino acids > arginine
Chondrus crispus, MapMan bin assignment (Mercator4 X4, Ensembl Plants 39)

Identifier: 4.1.1.1.2
Parent bin: Amino acid metabolism > biosynthesis > glutamate family > glutamate-derived amino acids
Child terms with annotated genes: Amino acid metabolism > biosynthesis > glutamate family > glutamate-derived amino acids > arginine > carbamoyl phosphate synthetase dimer (3); Amino acid metabolism > biosynthesis > glutamate family > glutamate-derived amino acids > arginine > ornithine carbamoyltransferase (1); Amino acid metabolism > biosynthesis > glutamate family > glutamate-derived amino acids > arginine > argininosuccinate lyase (1)

Amino acid metabolism > biosynthesis > glutamate family > glutamate-derived amino acids > arginine > carbamoyl phosphate synthetase dimer (3):
- carA (carbamoyl phosphate synthase small subunit)
- CHC_T00010056001 (Glutamine-dependent carbamoyl-phosphate synthase, Aspartate carbamoyltransferase, Dihydroorotase)
- CHC_T00008596001 (carbamoyl-phosphate synthase, pyrimidine-specific, large chain)

Amino acid metabolism > biosynthesis > glutamate family > glutamate-derived amino acids > arginine > ornithine carbamoyltransferase (1):
CHC_T00005123001

Amino acid metabolism > biosynthesis > glutamate family > glutamate-derived amino acids > arginine > argininosuccinate lyase (1):
CHC_T00004007001
